Pathway: O-Antigen nucleotide sugar biosynthesis - Olsenella sp. oral taxon 807
KEGG pathway olo00541
Organism: Olsenella sp. oral taxon 807 (Prokaryotes > Bacteria > Actinomycetota > Olsenella)
Derived from the reference map by orthology, which does not show that the pathway is active here.
Class: Metabolism > Glycan biosynthesis and metabolism

[dTDP-L-Rha biosynthesis, Glc-1P => dTDP-L-Rha (module M00793, complete in this genome)]
1) D-Glucose 1-phosphate => dTDP-glucose. dTTP + D-Glucose 1-phosphate <=> Diphosphate + dTDP-glucose (R02328, EC 2.7.7.24). Catalysed by glucose-1-phosphate thymidylyltransferase: ADJ70_14650.
2) dTDP-glucose => dTDP-4-oxo-6-deoxy-D-glucose. dTDP-glucose <=> dTDP-4-oxo-6-deoxy-D-glucose + H2O (R06513, EC 4.2.1.46). Catalysed by dTDP-glucose 4,6-dehydratase: ADJ70_13755, ADJ70_13835.
3) dTDP-4-oxo-6-deoxy-D-glucose <=> dTDP-4-dehydro-beta-L-rhamnose (R06514, EC 5.1.3.13). Catalysed by dTDP-4-dehydrorhamnose 3,5-epimerase/reductase: ADJ70_13830, ADJ70_13760.
4) dTDP-4-dehydro-beta-L-rhamnose => dTDP-L-rhamnose. dTDP-L-rhamnose + NADP+ <=> dTDP-4-dehydro-beta-L-rhamnose + NADPH + H+ (R02777, EC 1.1.1.133). Catalysed by dTDP-4-dehydrorhamnose 3,5-epimerase/reductase: ADJ70_13830, ADJ70_13760.

[CDP-Abe biosynthesis, Glc-1P => CDP-Abe (module M01030, partly present)]
1) D-Glucose 1-phosphate <=> CDP-glucose. CTP + D-Glucose 1-phosphate <=> Diphosphate + CDP-glucose (R00956, EC 2.7.7.33). Catalysed by glucose-1-phosphate cytidylyltransferase: ADJ70_13750.
2) CDP-glucose => CDP-4-dehydro-6-deoxy-D-glucose. CDP-glucose <=> CDP-4-dehydro-6-deoxy-D-glucose + H2O (R02426, EC 4.2.1.45). Catalysed by CDP-glucose 4,6-dehydratase: ADJ70_13745.
3) CDP-4-dehydro-6-deoxy-D-glucose => CDP-4-dehydro-3,6-dideoxy-D-glucose. CDP-4-dehydro-3,6-dideoxy-D-glucose + NAD+ + H2O <=> CDP-4-dehydro-6-deoxy-D-glucose + NADH + H+ (R03391, EC 1.17.1.1). Catalysed by CDP-4-dehydro-6-deoxyglucose reductase, E1: ADJ70_13740. Alternatively: CDP-4-dehydro-3,6-dideoxy-D-glucose + NADP+ + H2O <=> CDP-4-dehydro-6-deoxy-D-glucose + NADPH + H+ (R03392, EC 1.17.1.1). Catalysed by CDP-4-dehydro-6-deoxyglucose reductase, E1: ADJ70_13740.
4) CDP-4-dehydro-3,6-dideoxy-D-glucose => CDP-abequose. Reaction R08711. No gene is listed for this step.

[Further reactions]
dTDP-4-oxo-6-deoxy-D-glucose => dTDP-4-amino-4,6-dideoxy-D-galactose. dTDP-4-amino-4,6-dideoxy-D-galactose + 2-Oxoglutarate <=> dTDP-4-oxo-6-deoxy-D-glucose + L-Glutamate (R04438, EC 2.6.1.59). Catalysed by dTDP-4-amino-4,6-dideoxygalactose transaminase: ADJ70_05775.
UDP-N-acetyl-alpha-D-glucosamine <=> UDP-N-acetyl-D-mannosamine (R00420, EC 5.1.3.14). Catalysed by UDP-N-acetylglucosamine 2-epimerase (non-hydrolysing): ADJ70_13820.
D-Glucose 1-phosphate <=> UDP-glucose. UTP + D-Glucose 1-phosphate <=> Diphosphate + UDP-glucose (R00289, EC 2.7.7.9). Catalysed by UTP--glucose-1-phosphate uridylyltransferase: ADJ70_04820.
N-Acetyl-alpha-D-glucosamine 1-phosphate => UDP-N-acetyl-alpha-D-glucosamine. UTP + N-Acetyl-alpha-D-glucosamine 1-phosphate <=> Diphosphate + UDP-N-acetyl-alpha-D-glucosamine (R00416, EC 2.7.7.23). Catalysed by bifunctional UDP-N-acetylglucosamine pyrophosphorylase / glucosamine-1-phosphate N-acetyltransferase: glmU (ADJ70_03180).

[Other genes on the map]
ADJ70_03155: UDP-glucose 4-epimerase [K01784; EC 5.1.3.2]
ADJ70_12560: UDP-galactopyranose mutase [K01854; EC 5.4.99.9]
ADJ70_09880: mannose-6-phosphate isomerase [K01809; EC 5.3.1.8]

[Modules complete in this genome]
dTDP-L-Rha biosynthesis, Glc-1P => dTDP-L-Rha (M00793)
